A KEGG organism pathway
Organism: Chryseobacterium capnotolerans (Prokaryotes > Bacteria > Bacteroidota > Chryseobacterium)
Projected from a reference pathway through KEGG orthologs, so not all of it need apply to this organism.

Reaction sequence 1:
1) 5-Phospho-alpha-D-ribose 1-diphosphate + L-Glutamine => 5-Phosphoribosylamine. 5-Phosphoribosylamine + Diphosphate + L-Glutamate <=> L-Glutamine + 5-Phospho-alpha-D-ribose 1-diphosphate + H2O (R01072, EC 2.4.2.14). Catalysed by amidophosphoribosyltransferase: H5J24_10025.
2) 5-Phosphoribosylamine => 5'-Phosphoribosylglycinamide. ATP + 5-Phosphoribosylamine + Glycine <=> ADP + Orthophosphate + 5'-Phosphoribosylglycinamide (R04144, EC 6.3.4.13). Catalysed by phosphoribosylamine---glycine ligase: purD (H5J24_13400).
3) 5'-Phosphoribosylglycinamide => 5'-Phosphoribosyl-N-formylglycinamide. 10-Formyltetrahydrofolate + 5'-Phosphoribosylglycinamide <=> Tetrahydrofolate + 5'-Phosphoribosyl-N-formylglycinamide (R04325, EC 2.1.2.2). Catalysed by phosphoribosylglycinamide formyltransferase 1: purN (H5J24_13410).
4) 5'-Phosphoribosyl-N-formylglycinamide => 2-(Formamido)-N1-(5'-phosphoribosyl)acetamidine. ATP + 5'-Phosphoribosyl-N-formylglycinamide + L-Glutamine + H2O <=> ADP + Orthophosphate + 2-(Formamido)-N1-(5'-phosphoribosyl)acetamidine + L-Glutamate (R04463, EC 6.3.5.3). Catalysed by phosphoribosylformylglycinamidine synthase: H5J24_06845.
5) 2-(Formamido)-N1-(5'-phosphoribosyl)acetamidine => Aminoimidazole ribotide. ATP + 2-(Formamido)-N1-(5'-phosphoribosyl)acetamidine <=> ADP + Orthophosphate + Aminoimidazole ribotide (R04208, EC 6.3.3.1). Catalysed by phosphoribosylformylglycinamidine cyclo-ligase: H5J24_13415.
6) Aminoimidazole ribotide => 5-Carboxyamino-1-(5-phospho-D-ribosyl)imidazole. ATP + Aminoimidazole ribotide + HCO3- <=> ADP + Orthophosphate + 5-Carboxyamino-1-(5-phospho-D-ribosyl)imidazole (R07404, EC 6.3.4.18). Catalysed by 5-(carboxyamino)imidazole ribonucleotide synthase: H5J24_04750.
7) 5-Carboxyamino-1-(5-phospho-D-ribosyl)imidazole <=> 1-(5-Phospho-D-ribosyl)-5-amino-4-imidazolecarboxylate (R07405, EC 5.4.99.18). Catalysed by 5-(carboxyamino)imidazole ribonucleotide mutase: purE (H5J24_04785).
8) 1-(5-Phospho-D-ribosyl)-5-amino-4-imidazolecarboxylate <=> 1-(5'-Phosphoribosyl)-5-amino-4-(N-succinocarboxamide)-imidazole. ATP + 1-(5-Phospho-D-ribosyl)-5-amino-4-imidazolecarboxylate + L-Aspartate <=> ADP + Orthophosphate + 1-(5'-Phosphoribosyl)-5-amino-4-(N-succinocarboxamide)-imidazole (R04591, EC 6.3.2.6). Catalysed by phosphoribosylaminoimidazole-succinocarboxamide synthase: H5J24_10030.
9) 1-(5'-Phosphoribosyl)-5-amino-4-(N-succinocarboxamide)-imidazole <=> 1-(5'-Phosphoribosyl)-5-amino-4-imidazolecarboxamide. 1-(5'-Phosphoribosyl)-5-amino-4-(N-succinocarboxamide)-imidazole <=> Fumarate + 1-(5'-Phosphoribosyl)-5-amino-4-imidazolecarboxamide (R04559, EC 4.3.2.2). Catalysed by adenylosuccinate lyase: H5J24_06825.
10) 1-(5'-Phosphoribosyl)-5-amino-4-imidazolecarboxamide => 1-(5'-Phosphoribosyl)-5-formamido-4-imidazolecarboxamide. 10-Formyltetrahydrofolate + 1-(5'-Phosphoribosyl)-5-amino-4-imidazolecarboxamide <=> Tetrahydrofolate + 1-(5'-Phosphoribosyl)-5-formamido-4-imidazolecarboxamide (R04560, EC 2.1.2.3). Catalysed by phosphoribosylaminoimidazolecarboxamide formyltransferase / IMP cyclohydrolase: purH (H5J24_13405).
11) 1-(5'-Phosphoribosyl)-5-formamido-4-imidazolecarboxamide <=> IMP. IMP + H2O <=> 1-(5'-Phosphoribosyl)-5-formamido-4-imidazolecarboxamide (R01127, EC 3.5.4.10). Catalysed by phosphoribosylaminoimidazolecarboxamide formyltransferase / IMP cyclohydrolase: purH.

Reaction sequence 2:
1) IMP => Xanthosine 5'-phosphate. IMP + NAD+ + H2O <=> Xanthosine 5'-phosphate + NADH + H+ (R01130, EC 1.1.1.205). Catalysed by IMP dehydrogenase: guaB (H5J24_00190).
2) Xanthosine 5'-phosphate => GMP. ATP + Xanthosine 5'-phosphate + Ammonia <=> AMP + Diphosphate + GMP (R01230, EC 6.3.5.2). Catalysed by GMP synthase (glutamine-hydrolysing): guaA (H5J24_13395). Alternatively: ATP + Xanthosine 5'-phosphate + L-Glutamine + H2O <=> AMP + Diphosphate + GMP + L-Glutamate (R01231, EC 6.3.5.2). Catalysed by GMP synthase (glutamine-hydrolysing): guaA.
3) GMP <=> GDP. ATP + GMP <=> ADP + GDP (R00332, EC 2.7.4.8). Catalysed by guanylate kinase: gmk (H5J24_02195).
4) GDP <=> GTP. ATP + GDP <=> ADP + GTP (R00330, EC 2.7.4.6). Catalysed by nucleoside-diphosphate kinase: H5J24_11565.

Reaction sequence 3:
1) IMP => N6-(1,2-Dicarboxyethyl)-AMP. GTP + IMP + L-Aspartate <=> GDP + Orthophosphate + N6-(1,2-Dicarboxyethyl)-AMP (R01135, EC 6.3.4.4). Catalysed by adenylosuccinate synthase: H5J24_00715, H5J24_22900.
2) N6-(1,2-Dicarboxyethyl)-AMP => AMP. N6-(1,2-Dicarboxyethyl)-AMP <=> Fumarate + AMP (R01083, EC 4.3.2.2). Catalysed by adenylosuccinate lyase: H5J24_06825.
3) AMP <=> ADP. ATP + AMP <=> 2 ADP (R00127, EC 2.7.4.3). Catalysed by adenylate kinase: H5J24_16640.
4) ADP <=> ATP. ATP + NDP <=> ADP + Nucleoside triphosphate (R00331, EC 2.7.4.6). Catalysed by nucleoside-diphosphate kinase: H5J24_11565.

Reaction sequence 4:
1) ADP => dADP. dADP + Thioredoxin disulfide + H2O <=> Thioredoxin + ADP (R02017, EC 1.17.4.1). Catalysed by ribonucleoside-diphosphate reductase alpha chain: H5J24_03180; ribonucleoside-diphosphate reductase beta chain: H5J24_03190.
2) dADP <=> dATP. ATP + dADP <=> ADP + dATP (R01137, EC 2.7.4.6). Catalysed by nucleoside-diphosphate kinase: H5J24_11565.
3) New starting compound: GDP => dGDP. dGDP + Thioredoxin disulfide + H2O <=> GDP + Thioredoxin (R02019, EC 1.17.4.1). Catalysed by ribonucleoside-diphosphate reductase alpha chain: H5J24_03180; ribonucleoside-diphosphate reductase beta chain: H5J24_03190.
4) dGDP <=> dGTP. ATP + dGDP <=> ADP + dGTP (R01857, EC 2.7.4.6). Catalysed by nucleoside-diphosphate kinase: H5J24_11565.
5) New starting compound: CDP => dCDP. dCDP + Thioredoxin disulfide + H2O <=> Thioredoxin + CDP (R02024, EC 1.17.4.1). Catalysed by ribonucleoside-diphosphate reductase alpha chain: H5J24_03180; ribonucleoside-diphosphate reductase beta chain: H5J24_03190.
6) dCDP => dCTP. ATP + dCDP <=> ADP + dCTP (R02326, EC 2.7.4.6). Catalysed by nucleoside-diphosphate kinase: H5J24_11565.
7) New starting compound: UDP => dUDP. dUDP + Thioredoxin disulfide + H2O <=> Thioredoxin + UDP (R02018, EC 1.17.4.1). Catalysed by ribonucleoside-diphosphate reductase alpha chain: H5J24_03180; ribonucleoside-diphosphate reductase beta chain: H5J24_03190.
8) dUDP => dUTP. ATP + dUDP <=> ADP + dUTP (R02331, EC 2.7.4.6). Catalysed by nucleoside-diphosphate kinase: H5J24_11565.

Reaction sequence 5 (genes listed for only part of it):
1) AMP => IMP. Reaction R00181. No gene is listed for this step.
2) IMP => Inosine. IMP + H2O <=> Inosine + Orthophosphate (R01126, EC 3.1.3.5). Catalysed by 5'-nucleotidase: H5J24_02000; 5'/3'-nucleotidase: surE (H5J24_22695).
3) From the substrate of step 1: AMP => Adenosine. AMP + H2O <=> Adenosine + Orthophosphate (R00183, EC 3.1.3.5). Catalysed by 5'-nucleotidase: H5J24_02000; 5'/3'-nucleotidase: surE.
4) Adenosine => Inosine. Adenosine + H2O <=> Inosine + Ammonia (R01560, EC 3.5.4.4). Catalysed by adenosine deaminase CECR1: H5J24_05905.
5) Inosine <=> Hypoxanthine. Inosine + Orthophosphate <=> Hypoxanthine + alpha-D-Ribose 1-phosphate (R01863, EC 2.4.2.1). Catalysed by purine-nucleoside phosphorylase: H5J24_01225; purine-nucleoside phosphorylase: deoD (H5J24_18470).
6) Hypoxanthine => Xanthine. Reaction R01768 or R01769. No gene is listed for this step.
7) Xanthine => Urate. Reaction R02103 or R02107. No gene is listed for this step.

Reaction sequence 6 (genes listed for only part of it):
1) GMP => Guanosine. GMP + H2O <=> Guanosine + Orthophosphate (R01227, EC 3.1.3.5). Catalysed by 5'-nucleotidase: H5J24_02000; 5'/3'-nucleotidase: surE.
2) Guanosine <=> Guanine. Guanosine + Orthophosphate <=> Guanine + alpha-D-Ribose 1-phosphate (R02147, EC 2.4.2.1). Catalysed by purine-nucleoside phosphorylase: H5J24_01225; purine-nucleoside phosphorylase: deoD.
3) Guanine => Xanthine. Reaction R01676. No gene is listed for this step.
4) Xanthine => Urate. Reaction R02103 or R02107. No gene is listed for this step.

Further reactions:
  D-Ribose 5-phosphate => 5-Phospho-alpha-D-ribose 1-diphosphate. ATP + D-Ribose 5-phosphate <=> AMP + 5-Phospho-alpha-D-ribose 1-diphosphate (R01049, EC 2.7.6.1). Catalysed by ribose-phosphate pyrophosphokinase: H5J24_21700.
  1-(5'-Phosphoribosyl)-5-amino-4-imidazolecarboxamide <=> 5-Amino-4-imidazolecarboxyamide. 1-(5'-Phosphoribosyl)-5-amino-4-imidazolecarboxamide + Diphosphate <=> 5-Amino-4-imidazolecarboxyamide + 5-Phospho-alpha-D-ribose 1-diphosphate (R04378, EC 2.4.2.7). Catalysed by adenine phosphoribosyltransferase: H5J24_21785.
  Hypoxanthine => IMP. IMP + Diphosphate <=> Hypoxanthine + 5-Phospho-alpha-D-ribose 1-diphosphate (R01132, EC 2.4.2.8). Catalysed by hypoxanthine phosphoribosyltransferase: H5J24_16635.
  Adenine <=> Deoxyadenosine. Deoxyadenosine + Orthophosphate <=> Adenine + 2-Deoxy-D-ribose 1-phosphate (R02557, EC 2.4.2.1). Catalysed by purine-nucleoside phosphorylase: H5J24_01225; purine-nucleoside phosphorylase: deoD.
  Deoxyadenosine => dAMP. ATP + Deoxyadenosine <=> ADP + dAMP (R02089, EC 2.7.1.76). Catalysed by deoxyadenosine/deoxycytidine kinase: H5J24_06690.
  dAMP <=> dADP. ATP + dAMP <=> ADP + dADP (R01547, EC 2.7.4.3). Catalysed by adenylate kinase: H5J24_16640.
  dAMP <=> Deoxyadenosine. dAMP + H2O <=> Deoxyadenosine + Orthophosphate (R02088, EC 3.1.3.5). Catalysed by 5'-nucleotidase: H5J24_02000; 5'/3'-nucleotidase: surE.
  Deoxyadenosine => Deoxyinosine. Deoxyadenosine + H2O <=> Deoxyinosine + Ammonia (R02556, EC 3.5.4.4). Catalysed by adenosine deaminase CECR1: H5J24_05905.
  Deoxyinosine <=> Hypoxanthine. Deoxyinosine + Orthophosphate <=> Hypoxanthine + 2-Deoxy-D-ribose 1-phosphate (R02748, EC 2.4.2.1). Catalysed by purine-nucleoside phosphorylase: H5J24_01225; purine-nucleoside phosphorylase: deoD.
  AMP <=> Adenine. AMP + Diphosphate <=> Adenine + 5-Phospho-alpha-D-ribose 1-diphosphate (R00190, EC 2.4.2.7). Catalysed by adenine phosphoribosyltransferase: H5J24_21785.
  Adenosine <=> Adenine. Adenosine + Orthophosphate <=> Adenine + alpha-D-Ribose 1-phosphate (R01561, EC 2.4.2.1). Catalysed by purine-nucleoside phosphorylase: H5J24_01225; purine-nucleoside phosphorylase: deoD.
  Xanthine => Xanthosine 5'-phosphate. Xanthosine 5'-phosphate + Diphosphate <=> Xanthine + 5-Phospho-alpha-D-ribose 1-diphosphate (R02142, EC 2.4.2.8). Catalysed by hypoxanthine phosphoribosyltransferase: H5J24_16635.
  Xanthosine 5'-phosphate => Xanthosine. Xanthosine 5'-phosphate + H2O <=> Xanthosine + Orthophosphate (R02719, EC 3.1.3.5). Catalysed by 5'-nucleotidase: H5J24_02000; 5'/3'-nucleotidase: surE.
  Xanthosine <=> Xanthine. Xanthosine + Orthophosphate <=> Xanthine + alpha-D-Ribose 1-phosphate (R02297, EC 2.4.2.1). Catalysed by purine-nucleoside phosphorylase: H5J24_01225; purine-nucleoside phosphorylase: deoD.
  Urea => HCO3- + Ammonia. Urea + 2 H2O <=> HCO3- + 2 Ammonia (R13420, EC 3.5.1.5). Catalysed by urease subunit alpha: ureC (H5J24_05025); urease subunit beta: ureB (H5J24_05020); urease subunit gamma: ureA (H5J24_05015).
  GMP => IMP. IMP + Ammonia + NADP+ <=> GMP + NADPH + H+ (R01134, EC 1.7.1.7). Catalysed by GMP reductase: H5J24_22715.
  Guanine => GMP. GMP + Diphosphate <=> Guanine + 5-Phospho-alpha-D-ribose 1-diphosphate (R01229, EC 2.4.2.8). Catalysed by hypoxanthine phosphoribosyltransferase: H5J24_16635.
  dGTP => dGMP. dGTP + H2O <=> dGMP + Diphosphate (R01855, EC 3.6.1.-). Catalysed by XTP/dITP diphosphohydrolase: rdgB (H5J24_14410).
  dGMP <=> Deoxyguanosine. dGMP + H2O <=> Deoxyguanosine + Orthophosphate (R01968, EC 3.1.3.5). Catalysed by 5'-nucleotidase: H5J24_02000; 5'/3'-nucleotidase: surE.
  dGMP <=> dGDP. ATP + dGMP <=> ADP + dGDP (R02090, EC 2.7.4.8). Catalysed by guanylate kinase: gmk.
  N6-Succino-2-amino-2'-deoxyadenylate => dZMP. N6-Succino-2-amino-2'-deoxyadenylate <=> dZMP + Fumarate (R12851, EC 4.3.2.2). Catalysed by adenylosuccinate lyase: H5J24_06825.
  dZMP => dZDP. dZMP + ATP <=> dZDP + ADP (R12852, EC 2.7.4.8). Catalysed by guanylate kinase: gmk.
  dZDP => dZTP. dZDP + ATP <=> dZTP + ADP (R12853, EC 2.7.4.6). Catalysed by nucleoside-diphosphate kinase: H5J24_11565.
  Deoxyguanosine <=> Guanine. Deoxyguanosine + Orthophosphate <=> Guanine + 2-Deoxy-D-ribose 1-phosphate (R01969, EC 2.4.2.1). Catalysed by purine-nucleoside phosphorylase: H5J24_01225; purine-nucleoside phosphorylase: deoD.
  dGTP => Deoxyguanosine. dGTP + H2O <=> Deoxyguanosine + Triphosphate (R01856, EC 3.1.5.1). Catalysed by dGTPase: H5J24_07270.
  GTP => Guanosine 3'-diphosphate 5'-triphosphate. ATP + GTP <=> AMP + Guanosine 3'-diphosphate 5'-triphosphate (R00429, EC 2.7.6.5). Catalysed by GTP diphosphokinase / guanosine-3',5'-bis(diphosphate) 3'-diphosphatase: H5J24_13135.
  Guanosine 3'-diphosphate 5'-triphosphate <=> Guanosine 3',5'-bis(diphosphate). Guanosine 3'-diphosphate 5'-triphosphate + H2O <=> Guanosine 3',5'-bis(diphosphate) + Orthophosphate (R03409, EC 3.6.1.11, 3.6.1.40). Catalysed by exopolyphosphatase / guanosine-5'-triphosphate,3'-diphosphate pyrophosphatase: H5J24_03635.
  Guanosine 3',5'-bis(diphosphate) <=> GDP. Guanosine 3',5'-bis(diphosphate) + H2O <=> GDP + Diphosphate (R00336, EC 3.1.7.2). Catalysed by GTP diphosphokinase / guanosine-3',5'-bis(diphosphate) 3'-diphosphatase: H5J24_13135.
  IDP <=> ITP. ATP + IDP <=> ADP + ITP (R00722, EC 2.7.4.6). Catalysed by nucleoside-diphosphate kinase: H5J24_11565.
  ITP => IMP. ITP + H2O <=> IMP + Diphosphate (R00720, EC 3.6.1.66). Catalysed by XTP/dITP diphosphohydrolase: rdgB.
  alpha-D-Ribose 1-phosphate <=> D-Ribose 5-phosphate (R01057, EC 5.4.2.2). Catalysed by phosphoglucomutase: H5J24_08795.
  XTP => Xanthosine 5'-phosphate. XTP + H2O <=> Xanthosine 5'-phosphate + Diphosphate (R02720, EC 3.6.1.66). Catalysed by XTP/dITP diphosphohydrolase: rdgB.
  dIDP <=> dITP. ATP + dIDP <=> ADP + dITP (R03530, EC 2.7.4.6). Catalysed by nucleoside-diphosphate kinase: H5J24_11565.
  dITP => 2'-Deoxyinosine 5'-phosphate. dITP + H2O <=> 2'-Deoxyinosine 5'-phosphate + Diphosphate (R03531, EC 3.6.1.66). Catalysed by XTP/dITP diphosphohydrolase: rdgB.
  3'-AMP => Adenosine. 3'-AMP + H2O <=> Adenosine + Orthophosphate (R01562, EC 3.1.3.6). Catalysed by 5'/3'-nucleotidase: surE.
  Guanosine 3'-phosphate => Guanosine. Guanosine 3'-phosphate + H2O <=> Guanosine + Orthophosphate (R02148, EC 3.1.3.6). Catalysed by 5'/3'-nucleotidase: surE.
  Sulfate => Adenylyl sulfate. ATP + Sulfate <=> Diphosphate + Adenylyl sulfate (R00529, EC 2.7.7.4). Catalysed by sulfate adenylyltransferase subunit 1: H5J24_09650; sulfate adenylyltransferase subunit 2: cysD (H5J24_09655).

This pathway is Purine metabolism - Chryseobacterium capnotolerans.
KEGG pathway ccao00230
Class: Metabolism > Nucleotide metabolism

Modules complete in this genome:
  De novo purine biosynthesis, PRPP + glutamine => IMP (M00048)
  Adenine ribonucleotide biosynthesis, IMP => ADP,ATP (M00049)
  Guanine ribonucleotide biosynthesis, IMP => GDP,GTP (M00050)
  Deoxyribonucleotide biosynthesis, ADP/GDP/CDP/UDP => dATP/dGTP/dCTP/dUTP (M00053)
  PRPP biosynthesis, ribose-5P => PRPP (M00005)
